# Porphyrin metabolism - Arcobacter iocasae
KEGG pathway aie00860
Organism: Arcobacter iocasae (Prokaryotes > Bacteria > Campylobacterota > Arcobacter)
Derived from the reference map by orthology, which does not show that the pathway is active here.
Only part of this genome's gene assignments is listed here.
Class: Metabolism > Metabolism of cofactors and vitamins

Heme biosynthesis, plants and bacteria, glutamate => heme (module M00121, complete in this genome):
1. L-Glutamate => L-Glutamyl-tRNA(Glu). tRNA(Glu) + L-Glutamate + ATP <=> L-Glutamyl-tRNA(Glu) + Diphosphate + AMP (R05578, EC 6.1.1.17). Catalysed by glutamyl-tRNA synthetase: gltX (LXN10_07410), gltX (LXN10_15030).
2. L-Glutamyl-tRNA(Glu) => (S)-4-Amino-5-oxopentanoate. L-Glutamyl-tRNA(Glu) + NADPH + H+ <=> (S)-4-Amino-5-oxopentanoate + tRNA(Glu) + NADP+ (R04109, EC 1.2.1.70). Catalysed by glutamyl-tRNA reductase: hemA (LXN10_09700).
3. (S)-4-Amino-5-oxopentanoate => 5-Aminolevulinate. Reaction R02272.
4. 5-Aminolevulinate => Porphobilinogen. 2 5-Aminolevulinate <=> Porphobilinogen + 2 H2O (R00036, EC 4.2.1.24). Catalysed by porphobilinogen synthase: hemB (LXN10_14885).
5. Porphobilinogen => Hydroxymethylbilane. 4 Porphobilinogen + H2O <=> Hydroxymethylbilane + 4 Ammonia (R00084, EC 2.5.1.61). Catalysed by hydroxymethylbilane synthase: hemC (LXN10_04575).
6. Hydroxymethylbilane => Uroporphyrinogen III. Reaction R03165.
7. Uroporphyrinogen III => Coproporphyrinogen III. Uroporphyrinogen III <=> Coproporphyrinogen III + 4 CO2 (R03197, EC 4.1.1.37). Catalysed by uroporphyrinogen decarboxylase: hemE (LXN10_01830).
8. Coproporphyrinogen III => Protoporphyrinogen IX. Coproporphyrinogen III + 2 S-Adenosyl-L-methionine <=> Protoporphyrinogen IX + 2 CO2 + 2 L-Methionine + 2 5'-Deoxyadenosine (R06895, EC 1.3.98.3). Catalysed by oxygen-independent coproporphyrinogen III oxidase: hemN (LXN10_14855).
9. Protoporphyrinogen IX => Protoporphyrin. Reaction R03222 or R09489 or R12605.
10. Protoporphyrin => Heme. Protoporphyrin + Fe2+ <=> Heme + 2 H+ (R00310, EC 4.98.1.1). Catalysed by protoporphyrin/coproporphyrin ferrochelatase: hemH (LXN10_08505), hemH (LXN10_10545).

Further reactions:
Uroporphyrinogen III => Precorrin 2. 2 S-Adenosyl-L-methionine + Uroporphyrinogen III <=> 2 S-Adenosyl-L-homocysteine + Precorrin 2 (R03194, EC 2.1.1.107). Catalysed by uroporphyrin-III C-methyltransferase: cobA (LXN10_09480).
Cobalt-sirohydrochlorin => Cobalt-factor III. Cobalt-sirohydrochlorin + S-Adenosyl-L-methionine <=> Cobalt-factor III + S-Adenosyl-L-homocysteine (R05808, EC 2.1.1.151). Catalysed by precorrin-2/cobalt-factor-2 C20-methyltransferase: LXN10_01615.
Cobalt-factor III => Cobalt-precorrin 4. S-Adenosyl-L-methionine + Cobalt-factor III + Reduced acceptor <=> S-Adenosyl-L-homocysteine + Cobalt-precorrin 4 + Acceptor (R11580, EC 2.1.1.272). Catalysed by precorrin-3B C17-methyltransferase / cobalt-factor III methyltransferase: LXN10_01580.
Cobalt-precorrin 4 => Cobalt-precorrin 5A. Cobalt-precorrin 4 + S-Adenosyl-L-methionine <=> Cobalt-precorrin 5A + S-Adenosyl-L-homocysteine (R05810, EC 2.1.1.271). Catalysed by precorrin-4/cobalt-precorrin-4 C11-methyltransferase: cobM (LXN10_01590).
Cobalt-precorrin 5A => Cobalt-precorrin 5B. Cobalt-precorrin 5A + H2O <=> Cobalt-precorrin 5B + Acetaldehyde (R07772, EC 3.7.1.12). Catalysed by cobalt-precorrin 5A hydrolase: LXN10_01585.
Cobalt-precorrin 5B => Cobalt-precorrin 6. Cobalt-precorrin 5B + S-Adenosyl-L-methionine <=> Cobalt-precorrin 6 + S-Adenosyl-L-homocysteine (R07773, EC 2.1.1.195). Catalysed by cobalt-precorrin-5B (C1)-methyltransferase: cbiD (LXN10_01600).
Cobalt-dihydro-precorrin 6 => Cobalt-precorrin 7. Cobalt-dihydro-precorrin 6 + S-Adenosyl-L-methionine <=> Cobalt-precorrin 7 + S-Adenosyl-L-homocysteine + CO2 (R07774, EC 2.1.1.196). Catalysed by precorrin-6B C5,15-methyltransferase / cobalt-precorrin-6B C5,C15-methyltransferase: cbiT (LXN10_01595).
Cobalt-precorrin 7 => Cobalt-precorrin 8. Cobalt-precorrin 7 + S-Adenosyl-L-methionine <=> Cobalt-precorrin 8 + S-Adenosyl-L-homocysteine (R07775, EC 2.1.1.289). Catalysed by precorrin-6B C5,15-methyltransferase / cobalt-precorrin-6B C5,C15-methyltransferase: cbiT.
Precorrin 2 => Precorrin 3A. S-Adenosyl-L-methionine + Precorrin 2 <=> S-Adenosyl-L-homocysteine + Precorrin 3A + H+ (R03948, EC 2.1.1.130). Catalysed by precorrin-2/cobalt-factor-2 C20-methyltransferase: LXN10_01615.
Precorrin 3B => Precorrin 4. S-Adenosyl-L-methionine + Precorrin 3B <=> S-Adenosyl-L-homocysteine + Precorrin 4 (R05180, EC 2.1.1.131). Catalysed by precorrin-3B C17-methyltransferase / cobalt-factor III methyltransferase: LXN10_01580.
Precorrin 4 => Precorrin 5. S-Adenosyl-L-methionine + Precorrin 4 <=> S-Adenosyl-L-homocysteine + Precorrin 5 (R05181, EC 2.1.1.133). Catalysed by precorrin-4/cobalt-precorrin-4 C11-methyltransferase: cobM.
Precorrin 6Y => Precorrin 8X. 2 S-Adenosyl-L-methionine + Precorrin 6Y <=> 2 S-Adenosyl-L-homocysteine + Precorrin 8X + CO2 (R05149, EC 2.1.1.132). Catalysed by precorrin-6B C5,15-methyltransferase / cobalt-precorrin-6B C5,C15-methyltransferase: cbiT.
Adenosyl cobyrinate a,c diamide => Adenosyl cobyrinate hexaamide. Adenosyl cobyrinate a,c diamide + 4 L-Glutamine + 4 ATP + 4 H2O <=> Adenosyl cobyrinate hexaamide + 4 L-Glutamate + 4 Orthophosphate + 4 ADP (R05225, EC 6.3.5.10). Catalysed by adenosylcobyric acid synthase: LXN10_15490.
Adenosyl cobyrinate hexaamide => Adenosyl cobinamide. ATP + Adenosyl cobyrinate hexaamide + (R)-1-Aminopropan-2-ol <=> ADP + Orthophosphate + Adenosyl cobinamide (R07302, EC 6.3.1.10). Catalysed by adenosylcobinamide-phosphate synthase: cbiB (LXN10_15525).
Adenosyl cobinamide => Adenosyl cobinamide phosphate. Adenosyl cobinamide + ATP <=> Adenosyl cobinamide phosphate + ADP (R05221, EC 2.7.1.156). Catalysed by adenosylcobinamide kinase / adenosylcobinamide-phosphate guanylyltransferase: LXN10_15495.
Adenosyl cobinamide => Adenosyl cobinamide phosphate. Adenosyl cobinamide + GTP <=> Adenosyl cobinamide phosphate + GDP (R06558, EC 2.7.1.156). Catalysed by adenosylcobinamide kinase / adenosylcobinamide-phosphate guanylyltransferase: LXN10_15495.
Adenosyl cobyrinate hexaamide => Adenosyl cobinamide phosphate. Adenosyl cobyrinate hexaamide + D-1-Aminopropan-2-ol O-phosphate + ATP <=> Adenosyl cobinamide phosphate + ADP + Orthophosphate (R06529, EC 6.3.1.10). Catalysed by adenosylcobinamide-phosphate synthase: cbiB.
Adenosyl cobinamide phosphate => Adenosine-GDP-cobinamide. Adenosyl cobinamide phosphate + GTP <=> Adenosine-GDP-cobinamide + Diphosphate (R05222, EC 2.7.7.62). Catalysed by adenosylcobinamide kinase / adenosylcobinamide-phosphate guanylyltransferase: LXN10_15495.
Coproporphyrin III => Fe-coproporphyrin III. Fe-coproporphyrin III + 2 H+ <=> Coproporphyrin III + Fe2+ (R11329, EC 4.99.1.9). Catalysed by protoporphyrin/coproporphyrin ferrochelatase: hemH.
Uroporphyrinogen I => Coproporphyrinogen I. Uroporphyrinogen I <=> Coproporphyrinogen I + 4 CO2 (R04972, EC 4.1.1.37). Catalysed by uroporphyrinogen decarboxylase: hemE.

Modules complete in this genome:
Heme biosynthesis, plants and bacteria, glutamate => heme (M00121)
